Organism: Hordeum vulgare
Source: MapMan bin assignment (PLAZA 5.0)

Dihydroflavonol 4-reductase (1):
Horvu_MOREX_3H01G334000

Anthocyanidin synthase (1):
Horvu_MOREX_5H01G558100

Leucoanthocyanidin reductase (1):
Horvu_MOREX_4H01G344400

MapMan bin: Secondary metabolism > phenolics > flavonoid biosynthesis > anthocyanidins
Identifier: 9.2.2.10
Parent bin: Secondary metabolism > phenolics > flavonoid biosynthesis
Child terms with annotated genes: Secondary metabolism > phenolics > flavonoid biosynthesis > anthocyanidins > dihydroflavonol 4-reductase (1); Secondary metabolism > phenolics > flavonoid biosynthesis > anthocyanidins > anthocyanidin synthase (1); Secondary metabolism > phenolics > flavonoid biosynthesis > anthocyanidins > leucoanthocyanidin reductase (1)
